# Carbohydrate metabolism > oxidative pentose phosphate pathway > non-oxidative phase

Organism: Brachypodium distachyon
Source: MapMan bin assignment (PLAZA 5.0)

Carbohydrate metabolism > oxidative pentose phosphate pathway > non-oxidative phase > ribose 5-phosphate isomerase (2):
- LOC100827533 (probable ribose-5-phosphate isomerase 2)
- LOC100840549 (probable ribose-5-phosphate isomerase 3, chloroplastic)

Carbohydrate metabolism > oxidative pentose phosphate pathway > non-oxidative phase > ribulose-phosphate 3-epimerase (1):
LOC100841175

Carbohydrate metabolism > oxidative pentose phosphate pathway > non-oxidative phase > transketolase (2):
- LOC100837200 (transketolase, chloroplastic)
- LOC100841910 (transketolase, chloroplastic)

Carbohydrate metabolism > oxidative pentose phosphate pathway > non-oxidative phase > transaldolase (1):
LOC100830710

Identifier: 3.9.2
Parent bin: Carbohydrate metabolism > oxidative pentose phosphate pathway
Child terms with annotated genes: Carbohydrate metabolism > oxidative pentose phosphate pathway > non-oxidative phase > ribose 5-phosphate isomerase (2); Carbohydrate metabolism > oxidative pentose phosphate pathway > non-oxidative phase > ribulose-phosphate 3-epimerase (1); Carbohydrate metabolism > oxidative pentose phosphate pathway > non-oxidative phase > transketolase (2); Carbohydrate metabolism > oxidative pentose phosphate pathway > non-oxidative phase > transaldolase (1)
